Protein processing in endoplasmic reticulum - Latimeria chalumnae (coelacanth)
KEGG pathway lcm04141
Organism: Latimeria chalumnae (coelacanth) (Eukaryotes > Animals > Fishes > Coelacanthiformes)
Projected from a reference pathway through KEGG orthologs, so not all of it need apply to this organism.
Class: Genetic Information Processing > Folding, sorting and degradation

The endoplasmic reticulum (ER) is a subcellular organelle where proteins are folded with the help of lumenal chaperones. Newly synthesized peptides enter the ER via the sec61 pore and are glycosylated. Correctly folded proteins are packaged into transport vesicles that shuttle them to the Golgi complex. Misfolded proteins are retained within the ER lumen in complex with molecular chaperones. Proteins that are terminally misfolded bind to BiP and are directed toward degradation through the proteasome in a process called ER-associated degradation (ERAD). Accumulation of misfolded proteins in the ER causes ER stress and activates a signaling pathway called the unfolded protein response (UPR). In certain severe situations, however, the protective mechanisms activated by the UPR are not sufficient to restore normal ER function and cells die by apoptosis.

Interactions and regulation (reference wiring, genes placed by orthology)
* SEC13/SEC31A/SEC31B binds SEC23B group (SEC23B, SEC23A, SEC24A, SEC24C, SEC24B, SEC24D, 102349524 [SEC24], 102350047 [SEC24]) and SAR1B/SAR1A.
* PREB activates SAR1B/SAR1A.
* ERO1A/ERO1B activates P4HB group (P4HB, PDIA6, ERP29, TXNDC5, 106706408 [PDIA4]).
* BCAP31 binds the complex of SSR1 group (SSR1, SSR2, SSR3, SSR4, 102349329 [SSR1]) + SEC61A1/SEC61A2/SEC61G.
* SVIP inhibits UBXN1 group (UBXN1, UBXN4, UBXN2A, UBXN6, NSFL1C) and NPLOC4.
* SVIP binds VCP/102365663 [VCP].
* UBXN1 group binds VCP/102365663 [VCP].
* NPLOC4 binds VCP/102365663 [VCP] and UFD1L.
* EIF2AK3 phosphorylates EIF2S1.
* EIF2AK3 activates NFE2L2A.
* EIF2S1 activates ATF4.
* ATF4 activates DDIT3.
* NFE2L2A activates DDIT3.
* WFS1 inhibits ATF6/ATF6B.
* ATF6/ATF6B activates DDIT3.
* ERN2/ERN1 activates TRAF2B/102358173 [TRAF2]/102360751 [TRAF2] and XBP1.
* TRAF2B/102358173 [TRAF2]/102360751 [TRAF2] activates SI:CH211-1I11.3.
* SI:CH211-1I11.3 activates MAP2K7.
* MAP2K7 activates MAPK9/MAPK10/MAPK8A.
* XBP1 activates DDIT3.
* BAX group (BAX, ZGC:153993, BAK1, 102364872 [BAK]) activates CAPN1/CAPN11/CAPN2.

Genes
* OST4 (102357756): dolichyl-diphosphooligosaccharide---protein glycosyltransferase subunit 4 [K00730]
* MOGS (102359377): mannosyl-oligosaccharide glucosidase [K01228; EC 3.2.1.106]
* MAN1C1 (102354592): mannosidase alpha class 1C member 1 [K01230; EC 3.2.1.113]
* MAN1A1 (102364126): mannosidase alpha class 1A member 1 [K01230; EC 3.2.1.113]
* 102365619: mannosyl-oligosaccharide 1,2-alpha-mannosidase IA-like [K01230; EC 3.2.1.113]
* MAN1A2 (102366726): mannosidase alpha class 1A member 2 [K01230; EC 3.2.1.113]
* CAPN1 (102347136): calpain 1 [K01367; EC 3.4.22.52]
* CAPN11 (102363773): calpain 11 [K01367; EC 3.4.22.52]
* NGLY1 (102345970): peptide-N4-(N-acetyl-beta-glucosaminyl)asparagine amidase [K01456; EC 3.5.1.52]
* BAX (102352490): BCL2 associated X, apoptosis regulator [K02159]
* ZGC:153993 (102359041): apoptosis regulator BAX-like [K02159]
* SKP1 (102350053): S-phase kinase associated protein 1 [K03094]
* TRAF2B (102355783): TNF receptor associated factor 2 [K03173; EC 2.3.2.27]
* 102358173: TNF receptor-associated factor 2-like [K03173; EC 2.3.2.27]
* 102360751: TNF receptor-associated factor 1-like [K03173; EC 2.3.2.27]
* EIF2S1 (102367658): eukaryotic translation initiation factor 2 subunit alpha [K03237]
* 102351854: heat shock 70 kDa protein 1-like [K03283]
* 102353228: heat shock cognate 71 kDa protein-like [K03283]
* Hsp70 (102357450): heat shock cognate 71 kDa protein-like [K03283]
* 102359148: heat shock 70 kDa protein [K03283]
* HSPA8 (102364156): heat shock protein family A (Hsp70) member 8 [K03283]
* 102367553: heat shock cognate 71 kDa protein [K03283]
* CUL1 (102360768): cullin 1 [K03347]
* CAPN2 (102347065): calpain-2 catalytic subunit [K03853; EC 3.4.22.53]
* RBX1 (102352187): ring-box 1 [K03868; EC 2.3.2.32]
* HSP90AA1 (102356504): heat shock protein HSP 90-alpha [K04079]
* 102357218: heat shock protein HSP 90-alpha 1-like [K04079]
* HSP90AB1 (102358704): heat shock protein 90 alpha family class B member 1 [K04079]
* ATF4 (102365086): activating transcription factor 4 [K04374]
* SI:CH211-1I11.3 (102352283): mitogen-activated protein kinase kinase kinase 6 [K04426; EC 2.7.11.25]
* MAP2K7 (102365163): mitogen-activated protein kinase kinase 7 [K04431; EC 2.7.12.2]
* MAPK9 (102351693): mitogen-activated protein kinase 9 [K04440; EC 2.7.11.24]
* MAPK10 (102351958): mitogen-activated protein kinase 10 [K04440; EC 2.7.11.24]
* MAPK8A (102357573): mitogen-activated protein kinase 8 [K04440; EC 2.7.11.24]
* DDIT3 (102361121): DNA damage inducible transcript 3 [K04452]
* UBQLN1 (102347057): ubiquilin 1 [K04523]
* UBQLN4 (102355585): ubiquilin 4 [K04523]
* UBE2J2 (102355786): ubiquitin conjugating enzyme E2 J2 [K04554; EC 2.3.2.23]
* UBE2G2 (102346897): ubiquitin conjugating enzyme E2 G2 [K04555; EC 2.3.2.23]
* SSR4 (102351373): signal sequence receptor subunit 4 [K04571]
* GANABB (102352810): mannosyl-oligosaccharide alpha-1,3-glucosidase [K05546; EC 3.2.1.207]
* NFE2L2A (102349207): nuclear factor, erythroid 2 like 2 [K05638]
* UBE2D1B (102350283): ubiquitin conjugating enzyme E2 D1 [K06689; EC 2.3.2.23]
* UBE2D2 (102363369): ubiquitin conjugating enzyme E2 D2 [K06689; EC 2.3.2.23]
* UBE2D4 (102363756): ubiquitin-conjugating enzyme E2 D4 [K06689; EC 2.3.2.23]
* 102365033: ubiquitin-conjugating enzyme E2 D2-like [K06689; EC 2.3.2.23]
* STT3B (102353150): dolichyl-diphosphooligosaccharide---protein glycosyltransferase [K07151; EC 2.4.99.18]
* STT3A (102360886): dolichyl-diphosphooligosaccharide---protein glycosyltransferase [K07151; EC 2.4.99.18]
* SEC61G (106703905): Sec61 translocon gamma subunit [K07342]
* MBTPS2 (102362818): membrane-bound transcription factor site-2 protease-like [K07765; EC 3.4.24.85]
* SAR1B (102350702): secretion associated Ras related GTPase 1B [K07953; EC 3.6.5.-]
* SAR1A (102351738): secretion associated Ras related GTPase 1A [K07953; EC 3.6.5.-]
* CANX (102357092): calnexin [K08054]
* PDIA3 (102357316): protein disulfide isomerase family A member 3 [K08056; EC 5.3.4.1]
* 106706091: protein disulfide-isomerase A3-like [K08056; EC 5.3.4.1]
* CALR3A (102353437): calreticulin [K08057]
* CALR (102360381): calreticulin [K08057]
* PRKCSH (102346533): protein kinase C substrate 80K-H [K08288]
* 102364562: protein kinase C substrate 80K-H [K08288]
* MBTPS1 (102363551): membrane bound transcription factor peptidase, site 1 [K08653; EC 3.4.21.112]
* ERN2 (102352244): endoplasmic reticulum to nucleus signaling 2 [K08852; EC 2.7.11.1, 3.1.26.-]
* ERN1 (102363303): endoplasmic reticulum to nucleus signaling 1 [K08852; EC 2.7.11.1, 3.1.26.-]
* EIF2AK3 (102359831): eukaryotic translation initiation factor 2-alpha kinase 3 [K08860; EC 2.7.11.1]
* XBP1 (102351750): X-box binding protein 1 [K09027]
* ATF6B (102345323): activating transcription factor 6 beta [K09049]
* ATF6 (102350356): activating transcription factor 6 [K09054]
* HSPA4L (102348632): heat shock protein 110kDa [K09485]
* HYOU1 (102355710): hypoxia up-regulated 1 [K09486]
* HSP90B1 (102348845): heat shock protein 90kDa beta [K09487]
* HSPA5 (102359987): heat shock protein family A (Hsp70) member 5 [K09490; EC 5.6.1.10]
* DNAJA1 (102346873): DnaJ heat shock protein family (Hsp40) member A1 [K09502]
* 102350613: dnaJ homolog subfamily A member 1-like [K09502]
* DNAJA2A (102348804): DnaJ heat shock protein family (Hsp40) member A2 [K09503]
* DNAJB1 (102353444): DnaJ homolog subfamily B member 1 [K09507]
* DNAJB2 (102346577): DnaJ homolog subfamily B member 2 [K09508]
* DNAJB11 (102345457): DnaJ homolog subfamily B member 11 [K09517]
* DNAJB12 (102347063): DnaJ homolog subfamily B member 12 [K09518]
* DNAJC1 (102360676): DnaJ homolog subfamily C member 1 [K09521]
* DNAJC3A (102345239): DnaJ homolog subfamily C member 3 [K09523]
* DNAJC3B (102359772): DnaJ homolog subfamily C member 3 [K09523]
* DNAJC5GA (102353215): DnaJ homolog subfamily C member 5 [K09525]
* DNAJC5B (102362176): DnaJ homolog subfamily C member 5 [K09525]
* DNAJC10 (102358070): DnaJ heat shock protein family (Hsp40) member C10 [K09530; EC 1.8.4.-]
* SEC63 (102358941): translocation protein SEC63 [K09540]
* CRYAA (102364354): crystallin, alpha A [K09541]
* CRYABB (102364930): crystallin alpha B [K09542]
* HSPB6 (106704085): heat shock protein family B (small) member 6 [K09542]
* BAG1 (102351114): BCL2 associated athanogene 1 [K09555]
* 102361687: BCL2-associated athanogene 2 [K09556]
* BAG2 (102362353): BCL2-associated athanogene 2 [K09556]
* STUB1 (102357996): STIP1 homology and U-box containing protein 1 [K09561; EC 2.3.2.27]
* HSPBP1 (102360372): hsp70-interacting protein [K09562]
* P4HB (102356547): prolyl 4-hydroxylase subunit beta [K09580; EC 5.3.4.1]
* 106706408: uncharacterized LOC106706408 [K09582; EC 5.3.4.1]
* PDIA6 (102367199): protein disulfide isomerase family A member 6 [K09584; EC 5.3.4.1]
* ERP29 (102346029): endoplasmic reticulum protein 29 [K09586]
* LMAN1L (102361602): lectin, mannose binding 1 like [K10080]
* LMAN1 (102362700): lectin, mannose binding 1 [K10080]
* LMAN2 (102354406): lectin, mannose binding 2 [K10082]
* EDEM1 (102361221): ER degradation enhancer, mannosidase alpha-like 1 [K10084]
* EDEM2 (102367625): ER degradation enhancer, mannosidase alpha-like 2 [K10085]
* EDEM3 (102347632): ER degradation enhancer, mannosidase alpha-like 3 [K10086]
* OS9 (102347119): protein OS-9 [K10088]
* FBXO2 (102345690): F-box only protein 2 [K10099]
* FBXO6 (102345432): F-box only protein 6 [K10100]
* UBE2G1A (102347023): ubiquitin conjugating enzyme E2 G1 [K10575; EC 2.3.2.23]
* UBE2G1B (102365742): ubiquitin-conjugating enzyme E2 G1-like [K10575; EC 2.3.2.23]
* UBE2J1 (102356337): ubiquitin conjugating enzyme E2 J1 [K10578; EC 2.3.2.23]
* UBE4B (102345165): ubiquitination factor E4B [K10597; EC 2.3.2.27]
* SYVN1 (102347402): synoviolin 1 [K10601; EC 2.3.2.27]
* AMFRA (102364204): autocrine motility factor receptor [K10636; EC 2.3.2.36]
* MARCHF6 (102346319): membrane associated ring-CH-type finger 6 [K10661; EC 2.3.2.27]
* RNF185 (102350040): ring finger protein 185 [K10666; EC 2.3.2.27]
* RNF5 (102360375): ring finger protein 5 [K10666; EC 2.3.2.27]
* RAD23B (102346173): UV excision repair protein RAD23 [K10839]
* RAD23AA (102348822): UV excision repair protein RAD23 [K10839]
* 102353696: UV excision repair protein RAD23 [K10839]
* ERO1A (102353673): ERO1-like protein alpha [K10950; EC 1.8.4.-]
* SEC61A1 (102358133): Sec61 translocon alpha 1 subunit [K10956]
* SEC61A2 (102359033): Sec61 translocon alpha 2 subunit [K10956]
* ERO1B (102350574): ERO1-like protein beta [K10976; EC 1.8.4.-]
* DERL1 (102358985): Derlin-1 [K11519]
* UGGT2 (102345510): UDP-glucose:glycoprotein glucosyltransferase [K11718; EC 2.4.1.-]
* UGGT1 (102358956): UDP-glucose:glycoprotein glucosyltransferase [K11718; EC 2.4.1.-]
* ATXN3 (102348446): ataxin 3 [K11863; EC 3.4.22.-]
* SEC62 (102357344): translocation protein SEC62 [K12275]
* RPN1 (102353194): dolichyl-diphosphooligosaccharide---protein glycosyltransferase subunit 1 (ribophorin I) [K12666]
* RPN2 (102362113): dolichyl-diphosphooligosaccharide---protein glycosyltransferase subunit 2 (ribophorin II) [K12667]
* DAD1 (102347331): dolichyl-diphosphooligosaccharide---protein glycosyltransferase subunit DAD1/OST2 [K12668]
* DDOST (102347998): dolichyl-diphosphooligosaccharide---protein glycosyltransferase subunit DDOST/WBP1 [K12670]
* 102349329: translocon-associated protein subunit alpha-like [K13249]
* SSR1 (102362760): signal sequence receptor subunit 1 [K13249]
* SSR2 (102365601): signal sequence receptor subunit 2 [K13250]
* SSR3 (102355419): signal sequence receptor subunit 3 [K13251]
* VCP (102349036): valosin containing protein [K13525]
* 102365663: transitional endoplasmic reticulum ATPase-like [K13525]
* YOD1 (102362715): YOD1 deubiquitinase [K13719; EC 3.1.2.-]
* TXNDC5 (102352509): thioredoxin domain containing 5 [K13984; EC 5.3.4.1]
* DERL3 (102367363): Derlin-2/3 [K13989]
* DERL2 (102367544): Derlin-2/3 [K13989]
* CKAP4 (102355286): cytoskeleton-associated protein 4 [K13999]
* RRBP1B (102359757): ribosome-binding protein 1 [K14000]
* SIL1 (102345334): SIL1 nucleotide exchange factor [K14001]
* PREB (102366534): prolactin regulatory element binding [K14003]
* SEC13 (102354240): SEC13 homolog, nuclear pore and COPII coat complex component [K14004]
* SEC31A (102348273): SEC31 homolog A, COPII coat complex component [K14005]
* SEC31B (102350328): SEC31 homolog B, COPII coat complex component [K14005]
* SEC23B (102356291): Sec23 homolog B, coat complex II component [K14006]
* SEC23A (102366482): Sec23 homolog A, coat complex II component [K14006]
* 102349524: protein transport protein Sec24A-like [K14007]
* 102350047: protein transport protein Sec24C-like [K14007]
* SEC24A (102352764): SEC24 homolog A, COPII coat complex component [K14007]
* SEC24C (102358622): SEC24 homolog C, COPII coat complex component [K14007]
* SEC24B (102359054): SEC24 homolog B, COPII coat complex component [K14007]
* SEC24D (102364051): SEC24 homolog D, COPII coat complex component [K14007]
* ERLEC1 (102367252): endoplasmic reticulum lectin 1 [K14008]
* BCAP31 (102352048): B-cell receptor-associated protein 31 [K14009]
* ZGC:113278 (102353958): translocating chain-associated membrane protein 1 [K14010]
* TRAM1 (102365818): translocating chain-associated membrane protein 1 [K14010]
* UBXN6 (102365047): UBX domain-containing protein 6 [K14011]
* NSFL1C (102365681): NSFL1 cofactor [K14012]
* SVIP (102365110): small VCP/p97-interacting protein [K14014]
* NPLOC4 (102356368): nuclear protein localization protein 4 [K14015]
* UFD1L (102358924): ubiquitin fusion degradation protein 1 [K14016]
* PLAA (102356942): phospholipase A-2-activating protein [K14018]
* 102359826: phospholipase A-2-activating protein [K14018]
* WFS1 (102355317): wolfamin [K14020]
* BAK1 (102345216): BCL2 antagonist/killer 1 [K14021]
* 102364872: bcl-2 homologous antagonist\/killer-like [K14021]
* SELENOS (102367291): selenoprotein S [K14025]
* SEL1L2 (102345400): SEL1 protein [K14026]
* SEL1L (102355011): SEL1 protein [K14026]
* HERPUD1 (102364304): homocysteine-responsive endoplasmic reticulum-resident ubiquitin-like domain member 1 protein [K14027]
* TUSC3 (102347982): dolichyl-diphosphooligosaccharide---protein glycosyltransferase subunit MAGT1/TUSC3 [K19478]
* MAGT1 (102348245): dolichyl-diphosphooligosaccharide---protein glycosyltransferase subunit MAGT1/TUSC3 [K19478]
* MAN1B1B (102347754): mannosidase alpha class 1B member 1 [K23741; EC 3.2.1.209]
* UBXN1 (102346080): UBX domain-containing protein 1/4 [K24348]
* UBXN4 (102360436): UBX domain-containing protein 1/4 [K24348]
* UBXN2A (102347603): UBX domain-containing protein 2A [K24349]
* OSTC (102365204): oligosaccharyltransferase complex subunit OSTC [K26501]
* TMEM258 (102348615): transmembrane protein 258 [K26502]
* KRTCAP2 (102358899): dolichyl-diphosphooligosaccharide--protein glycosyltransferase subunit KCP2 [K28202]
